Urea cycle in Cohnella candida

Class: Nitrogen metabolism. Proteins placed by automatic annotation (unreviewed entries).

Sub-pathway: L-ornithine and urea from L-arginine
Step 1 of 1: arginase (EC 3.5.3.1). Genes: rocF (EAV92_15865, A0A3G3K0H5)
  L-arginine + H2O = urea + L-ornithine [RHEA:20569]
